Hexose metabolism in Algoriphagus halophilus

Class: Carbohydrate metabolism. Proteins placed by automatic annotation (unreviewed entries).

Member: aldose 1-epimerase (EC 5.1.3.3). Genes: SAMN05444394_2990 (A0A1N6G5M1), SAMN05444394_3615 (A0A1N6H7E0)
  alpha-D-glucose = beta-D-glucose [RHEA:10264]
